Protein biosynthesis > ribosome biogenesis > small ribosomal subunit (SSU) > SSU processome > pre-40S ribosomal subunit nuclear assembly > UtpC module > assembly factor (RRP7)
Miscanthus sinensis, MapMan bin assignment (PLAZA 5.0)

Identifier: 17.1.3.2.1.4.2
Parent bin: Protein biosynthesis > ribosome biogenesis > small ribosomal subunit (SSU) > SSU processome > pre-40S ribosomal subunit nuclear assembly > UtpC module

Genes assigned to this bin (2):
- Misin07G496100
- Misin08G267400
